Organism: Sorangium cellulosum So ce56. Proteins placed by automatic annotation (unreviewed entries).

Other members. Genes: sce4005 (A9EQP3), sce0965 (A9EUR0), sce5551 (A9G323), sce2869 (A9GEL6), sce9318 (A9GHF8)

Pathway: xylan degradation (glycan degradation) in Sorangium cellulosum So ce56.
